A KEGG organism pathway
Organism: Polymorphobacter sp. PAMC 29334 (Prokaryotes > Bacteria > Alphaproteobacteria > Polymorphobacter)
Projected from a reference pathway through KEGG orthologs, so not all of it need apply to this organism.
Only part of this genome's gene assignments is listed here.

## Reaction sequence 1 (genes listed for only part of it)
1. L-Glutamate => L-Glutamyl 5-phosphate. ATP + L-Glutamate <=> ADP + L-Glutamyl 5-phosphate (R00239, EC 2.7.2.11). Catalysed by glutamate 5-kinase: proB (KZX46_04500).
2. L-Glutamyl 5-phosphate => L-Glutamate 5-semialdehyde. Reaction R03313.
3. L-Glutamate 5-semialdehyde <=> (S)-1-Pyrroline-5-carboxylate. L-Glutamate 5-semialdehyde <=> (S)-1-Pyrroline-5-carboxylate + H2O (R03314). Non-enzymatic.
4. (S)-1-Pyrroline-5-carboxylate <=> L-Proline. L-Proline + NADP+ <=> (S)-1-Pyrroline-5-carboxylate + NADPH + H+ (R01251, EC 1.5.1.2). Catalysed by pyrroline-5-carboxylate reductase: proC (KZX46_15555).

## Reaction sequence 2
1. L-Proline => (S)-1-Pyrroline-5-carboxylate. L-Proline + Quinone <=> (S)-1-Pyrroline-5-carboxylate + Hydroquinone (R01253, EC 1.5.5.2). Catalysed by RHH-type transcriptional regulator, proline utilization regulon repressor / proline dehydrogenase / delta 1-pyrroline-5-carboxylate dehydrogenase: putA (KZX46_04245).
2. (S)-1-Pyrroline-5-carboxylate <=> L-Glutamate 5-semialdehyde. L-Glutamate 5-semialdehyde <=> (S)-1-Pyrroline-5-carboxylate + H2O (R03314). Non-enzymatic.
3. L-Glutamate 5-semialdehyde => L-Glutamate. L-Glutamate 5-semialdehyde + NADP+ + H2O <=> L-Glutamate + NADPH + H+ (R13148, EC 1.2.1.88). Catalysed by RHH-type transcriptional regulator, proline utilization regulon repressor / proline dehydrogenase / delta 1-pyrroline-5-carboxylate dehydrogenase: putA.

## Reaction sequence 3 (genes listed for only part of it)
1. Putrescine => N-Acetylputrescine. Reaction R01156.
2. N-Acetylputrescine => N4-Acetylaminobutanal. N-Acetylputrescine + H2O + Oxygen <=> N4-Acetylaminobutanal + Ammonia + Hydrogen peroxide (R04025, EC 1.4.3.4). Catalysed by monoamine oxidase: KZX46_10755, KZX46_11765, KZX46_17355.
3. N4-Acetylaminobutanal => 4-Acetamidobutanoate. N4-Acetylaminobutanal + NAD+ + H2O <=> 4-Acetamidobutanoate + NADH + H+ (R05050, EC 1.2.1.3). Catalysed by aldehyde dehydrogenase (NAD+): KZX46_19200.
4. 4-Acetamidobutanoate => 4-Aminobutanoate. Reaction R01987.

## Further reactions
  N2-Succinyl-L-arginine => N2-Succinyl-L-ornithine. N2-Succinyl-L-arginine + 2 H2O <=> N2-Succinyl-L-ornithine + CO2 + 2 Ammonia (R04189, EC 3.5.3.23). Catalysed by succinylarginine dihydrolase: KZX46_07715.
  N-Succinyl-L-glutamate 5-semialdehyde => N-Succinyl-L-glutamate. N-Succinyl-L-glutamate 5-semialdehyde + NAD+ + H2O <=> N-Succinyl-L-glutamate + NADH + H+ (R05049, EC 1.2.1.71). Catalysed by succinylglutamic semialdehyde dehydrogenase: astD (KZX46_07720).
  (S)-1-Pyrroline-5-carboxylate <=> L-Proline. L-Proline + NAD+ <=> (S)-1-Pyrroline-5-carboxylate + NADH + H+ (R01248, EC 1.5.1.2). Catalysed by pyrroline-5-carboxylate reductase: proC.
  Agmatine => N-Carbamoylputrescine. Agmatine + H2O <=> N-Carbamoylputrescine + Ammonia (R01416, EC 3.5.3.12). Catalysed by agmatine deiminase: KZX46_14900.
  N-Carbamoylputrescine => Putrescine. N-Carbamoylputrescine + H2O <=> Putrescine + CO2 + Ammonia (R01152, EC 3.5.1.53). Catalysed by N-carbamoylputrescine amidase: aguB (KZX46_14910).
  4-Aminobutyraldehyde => 4-Aminobutanoate. 4-Aminobutyraldehyde + NADP+ + H2O <=> 4-Aminobutanoate + NADPH + H+ (R01986, EC 1.2.1.3). Catalysed by aldehyde dehydrogenase (NAD+): KZX46_19200.
  4-Aminobutyraldehyde => 4-Aminobutanoate. 4-Aminobutyraldehyde + NAD+ + H2O <=> 4-Aminobutanoate + NADH + H+ (R02549, EC 1.2.1.3). Catalysed by aldehyde dehydrogenase (NAD+): KZX46_19200.
  N-Methylhydantoin <=> N-Carbamoylsarcosine. ATP + N-Methylhydantoin + 2 H2O <=> ADP + Orthophosphate + N-Carbamoylsarcosine (R03187, EC 3.5.2.14). Catalysed by N-methylhydantoinase B: KZX46_13170.
  L-Glutamate 5-semialdehyde => L-Glutamate. L-Glutamate 5-semialdehyde + NAD+ + H2O <=> L-Glutamate + NADH + H+ (R00245, EC 1.2.1.88). Catalysed by RHH-type transcriptional regulator, proline utilization regulon repressor / proline dehydrogenase / delta 1-pyrroline-5-carboxylate dehydrogenase: putA.
  (S)-1-Pyrroline-5-carboxylate => L-Glutamate. (S)-1-Pyrroline-5-carboxylate + NAD+ + 2 H2O <=> L-Glutamate + NADH + H+ (R00707, EC 1.2.1.88). Catalysed by RHH-type transcriptional regulator, proline utilization regulon repressor / proline dehydrogenase / delta 1-pyrroline-5-carboxylate dehydrogenase: putA.
  L-1-Pyrroline-3-hydroxy-5-carboxylate => Hydroxyproline. Hydroxyproline + NAD+ <=> L-1-Pyrroline-3-hydroxy-5-carboxylate + NADH + H+ (R03291, EC 1.5.1.2). Catalysed by pyrroline-5-carboxylate reductase: proC.
  L-1-Pyrroline-3-hydroxy-5-carboxylate => Hydroxyproline. Hydroxyproline + NADP+ <=> L-1-Pyrroline-3-hydroxy-5-carboxylate + NADPH + H+ (R03293, EC 1.5.1.2). Catalysed by pyrroline-5-carboxylate reductase: proC.
  L-4-Hydroxyglutamate semialdehyde => L-erythro-4-Hydroxyglutamate. L-erythro-4-Hydroxyglutamate + NADH + H+ <=> L-4-Hydroxyglutamate semialdehyde + NAD+ + H2O (R05051, EC 1.2.1.88). Catalysed by RHH-type transcriptional regulator, proline utilization regulon repressor / proline dehydrogenase / delta 1-pyrroline-5-carboxylate dehydrogenase: putA.
  L-erythro-4-Hydroxyglutamate => (4R)-4-Hydroxy-2-oxoglutarate. L-erythro-4-Hydroxyglutamate + 2-Oxoglutarate <=> (4R)-4-Hydroxy-2-oxoglutarate + L-Glutamate (R05052, EC 2.6.1.1). Catalysed by aspartate aminotransferase: KZX46_12405.
  L-erythro-4-Hydroxyglutamate => (4R)-4-Hydroxy-2-oxoglutarate. D-Aspartate + (4R)-4-Hydroxy-2-oxoglutarate <=> Oxaloacetate + L-erythro-4-Hydroxyglutamate (R05053, EC 2.6.1.21). Catalysed by D-alanine transaminase: KZX46_18285.
  L-1-Pyrroline-3-hydroxy-5-carboxylate => L-erythro-4-Hydroxyglutamate. L-1-Pyrroline-3-hydroxy-5-carboxylate + NAD+ + 2 H2O <=> L-erythro-4-Hydroxyglutamate + NADH + H+ (R04444, EC 1.2.1.88). Catalysed by RHH-type transcriptional regulator, proline utilization regulon repressor / proline dehydrogenase / delta 1-pyrroline-5-carboxylate dehydrogenase: putA.
  L-1-Pyrroline-3-hydroxy-5-carboxylate => L-erythro-4-Hydroxyglutamate. L-1-Pyrroline-3-hydroxy-5-carboxylate + NADP+ + 2 H2O <=> L-erythro-4-Hydroxyglutamate + NADPH + H+ (R04445, EC 1.2.1.88). Catalysed by RHH-type transcriptional regulator, proline utilization regulon repressor / proline dehydrogenase / delta 1-pyrroline-5-carboxylate dehydrogenase: putA.
  Peptide => L-Proline. Peptide + H2O <=> L-Proline + Peptide (R00135, EC 3.4.11.5). Catalysed by proline iminopeptidase: KZX46_02815.

This pathway is Arginine and proline metabolism - Polymorphobacter sp. PAMC 29334.
KEGG pathway poq00330
Class: Metabolism > Amino acid metabolism

## Modules complete in this genome
  Proline biosynthesis, glutamate => proline (M00015)
  Proline degradation, proline => glutamate (M00970)
